Lysine metabolism in Enterococcus faecalis ERR2230084
Subsystem of AGORA2 Enterococcus faecalis ERR2230084, a genome-scale metabolic model of Enterococcus faecalis ERR2230084, version 2.01. It holds 8 reactions and 4 genes.

- 2-Oxoglutarate + N6-Acetyl-LL-2,6-diaminoheptanedioate <-> N Acetyl L 2 amino 6 oxopimelate + L-glutamate in the cytosol. Acetyl-L,L-diaminopimelate aminotransferase (EC 2.6.1.-), encoded by ERR2230084.contigs.RAST.CDS.2348.
- Water + N6-Acetyl-LL-2,6-diaminoheptanedioate -> LL-2,6-Diaminoheptanedioate + Acetate in the cytosol. N-acetyl-L,L-diaminopimelate deacetylase irreversible, encoded by ERR2230084.contigs.RAST.CDS.1528.
- LL-2,6-Diaminoheptanedioate <-> meso-2,6-Diaminoheptanedioate in the cytosol. diaminopimelate epimerase (EC 5.1.1.7), encoded by ERR2230084.contigs.RAST.CDS.1931.
- meso-2,6-Diaminoheptanedioate + proton -> Carbon dioxide + L-lysine in the cytosol. diaminopimelate decarboxylase (EC 4.1.1.20), encoded by ERR2230084.contigs.RAST.CDS.2541.
- proton + L-lysine -> 1,5-Diaminopentane + Carbon dioxide in the cytosol. lysine decarboxylase (EC 4.1.1.18), no gene assigned.
- L-Aspartate 4-semialdehyde + Pyruvate -> 2,3-Dihydrodipicolinate + 2 Water + proton in the cytosol. dihydrodipicolinate synthase (EC 4.3.3.7), no gene assigned.
- 2,3-Dihydrodipicolinate + proton + Nicotinamide adenine dinucleotide phosphate - reduced -> Nicotinamide adenine dinucleotide phosphate + 2,3,4,5-Tetrahydrodipicolinate in the cytosol. dihydrodipicolinate reductase (NADPH) (EC 1.3.1.26), no gene assigned.
- L-2-Amino-6-oxopimelate -> Water + proton + 2,3,4,5-Tetrahydrodipicolinate in the cytosol. L-2-Amino-6-oxopimelate conversion to 2,3,4,5-Tetrahydrodipicolinate (spontaneous), no gene assigned.